A KEGG organism pathway
Organism: Pseudomonas bambusae (Prokaryotes > Bacteria > other Gammaproteobacteria > Pseudomonas)
The steps and any description are KEGG's general ones. This genome's genes are matched to them by orthology.
Only part of this genome's gene assignments is listed here.

Interactions and regulation (reference wiring, genes placed by orthology):
Key: -> activation, -| inhibition, => induced expression, =| repressed expression, --- binding, -+- dissociation, ..> indirect effect, -/- lost interaction, ... state change.
tusB -> tusC
tusD -> tusC

Genes:
mnmA (AAEO81_10575): tRNA-uridine 2-sulfurtransferase [K00566; EC 2.8.1.13]
thiI (AAEO81_01965): tRNA uracil 4-sulfurtransferase [K03151; EC 2.8.1.4]
thiS (AAEO81_02155): sulfur carrier protein [K03154]
moaE (AAEO81_05655): molybdopterin synthase catalytic subunit [K03635; EC 2.8.1.12]
moaC (AAEO81_05645): cyclic pyranopterin monophosphate synthase [K03637; EC 4.6.1.17]
moaB (AAEO81_16880): molybdopterin adenylyltransferase [K03638; EC 2.7.7.75]
moaB (AAEO81_20265): molybdopterin adenylyltransferase [K03638; EC 2.7.7.75]
tusD (AAEO81_10710): tRNA 2-thiouridine synthesizing protein D [K07235; EC 2.8.1.-]
tusC (AAEO81_10705): tRNA 2-thiouridine synthesizing protein C [K07236]
tusB (AAEO81_10700): tRNA 2-thiouridine synthesizing protein B [K07237]
AAEO81_04985: molybdopterin-synthase adenylyltransferase MoeB [K21029; EC 2.7.7.80]

Name of this pathway: Sulfur relay system - Pseudomonas bambusae
KEGG pathway pbab04122
Class: Genetic Information Processing > Folding, sorting and degradation

Ubiquitin and ubiquitin-like proteins (Ubls) are signalling messengers that control many cellular functions, such as cell proliferation, apoptosis, and DNA repair. It is suggested that Ub-protein modification evolved from prokaryotic sulfurtransfer systems. Molybdenum cofactor (Moco) and thiamin are sulfur-containing cofactors whose biosynthesis includes a key sulfur transfer step that uses unique sulfur carrier proteins, MoaD and ThiS. Ubiquitin, MoaD, and ThiS are all structurally related proteins whose C-termini are activated through adenylation by homologous E1-like enzymes. s2T biosynthesis may share similar chemistry with Moco and thiamin synthesis. In Saccharomyces cerevisiae, Urm1 and Uba4 function as part of a ubl protein conjugation system, though they have sequence homology to bacterial sulfur-transfer enzymes and the ability to function in sulfur transfer.
